Organism: Brassica napus
Source: MapMan bin assignment (PLAZA 5.0)

Genes assigned to this bin (4):
A05p42310 BNapus_Darmor_BZH_scaffold_114p00200 C05p61880 C05p61900

MapMan bin: Protein modification > glycosylation > O-linked glycosylation > serine/threonine O-linked glycosylation > O-fucosyltransferase (OFT1)
Identifier: 18.1.2.2.3
Parent bin: Protein modification > glycosylation > O-linked glycosylation > serine/threonine O-linked glycosylation
